Organism: Arabidopsis thaliana Ler
Source: LerCyc enzyme list, placed on PMN pathways by enzyme name (computationally predicted pathway/genome database)

Reaction steps:
1. a CDP-diacylglycerol + L-serine => CMP + a phosphatidylserine + H+ (EC 2.7.8.8)
   enzyme: phosphatidylserine synthase, encoded by GENE-AXX17_AT1G15800
2. a phosphatidylserine + H+ => a phosphatidylethanolamine + CO2 (EC 4.1.1.65)
   enzyme: phosphatidylserine decarboxylase, encoded by GENE-AXX17_AT4G19660, GENE-AXX17_AT5G56440, GENE-AXX17_AT4G29960

Genes (4): GENE-AXX17_AT1G15800, GENE-AXX17_AT4G19660, GENE-AXX17_AT5G56440, GENE-AXX17_AT4G29960

This is the pathway phosphatidylserine and phosphatidylethanolamine biosynthesis I

Identifier: PWY-5669
Pathway class: Phosphatidylethanolamine Biosynthesis; Phosphatidylserine Biosynthesis
Linked pathways: glycerone phosphate -> glycolysis I (from glucose 6-phosphate); a CDP-diacylglycerol -> CDP-diacylglycerol biosynthesis I
Evidence in the reference record: experimental

Summary (from the reference record of this pathway):
Phospholipids are the major structural components of biological membranes in plants, animals, and yeasts. In plants, phospholipids predominate extra-chloroplast membranes including the plasma membrane, mitochondria membrane, endoplasmic reticulum, and microsomal membrane, with phosphatidylcholine and phosphatidylethanolamine being the major constituents. Phospholipids are mostly synthesized in the endoplasmic reticulum membrane. Once synthesized, they are transported to other phospholipid containing membranes. There are at least three different pathways contribute to phosphatidylethanolamine biosynthesis, the decarboxylation pathway (depicted here), the phosphoethanolamine transfer pathway (phosphatidylethanolamine biosynthesis II), and the base (head group) exchange reaction (an L-1-phosphatidylethanolamine + L-serine → a 3-O-sn-phosphatidyl-L-serine + ethanolamine). The phosphoethanolamine transfer pathway (phosphatidylethanolamine biosynthesis II) is believed to be the major pathway in phosphatidylserine biosynthesis.
